AGORA2 Prevotella ruminicola 23: Heme synthesis
Organism: Prevotella ruminicola 23
4 reactions and 3 genes.
Reactions are grouped by the subsystem they have in other AGORA2 strains.

1. protoporphyrin hydrolase, EC 1.3.3.4
   3 O2 + 2 Protoporphyrinogen IX → 6 H2O + 2 Protoporphyrin  (cytoplasm)
   Genes: g.559.peg.1184

2. Uroporphyrinogen-Iii Synthase, EC 4.2.1.75
   Hydroxymethylbilane → H2O + Uroporphyrinogen III  (cytoplasm)
   Genes: g.559.peg.1804

3. Uroporphyrinogen Decarboxylase (Uroporphyrinogen Iii), EC 4.1.1.37
   4 H+ + Uroporphyrinogen III → 4 CO2 + Coproporphyrinogen III  (cytoplasm)
   Genes: g.559.peg.1464

4. uroporphyrinogen decarboxylase (uroporphyrinogen I), EC 4.1.1.37
   UroporphyrinogenI + 4 H+ → 4 CO2 + Coproporphyrinogen I  (cytoplasm)
   Genes: g.559.peg.1464